A KEGG organism pathway
Organism: Mycolicibacterium farcinogenes (Prokaryotes > Bacteria > Actinomycetota > Mycolicibacterium)
Projected from a reference pathway through KEGG orthologs, so not all of it need apply to this organism.

## Genes
- K6L26_06620: CoA transferase [K01796; EC 5.1.99.4]
- K6L26_09255: CoA transferase [K01796; EC 5.1.99.4]
- K6L26_12715: acyl-CoA dehydrogenase family protein [K00232; EC 1.3.3.6]
- K6L26_13505: long-chain fatty acid--CoA ligase [K01897; EC 6.2.1.3]
- K6L26_21770: fatty acid--CoA ligase family protein [K01897; EC 6.2.1.3]
- nudC (K6L26_22700): NAD(+) diphosphatase [K03426; EC 3.6.1.22]
- K6L26_13095: FAD-binding oxidoreductase [K00803; EC 2.5.1.26]
- K6L26_24250: NADP-dependent isocitrate dehydrogenase [K00031; EC 1.1.1.42]
- K6L26_22370: hydroxymethylglutaryl-CoA lyase [K01640; EC 4.1.3.4]
- K6L26_18170: catalase family peroxidase [K03781; EC 1.11.1.6]
- K6L26_24465: catalase [K03781; EC 1.11.1.6]
- K6L26_27400: superoxide dismutase family protein [K04565; EC 1.15.1.1]
- K6L26_02735: superoxide dismutase [K04564; EC 1.15.1.1]
- K6L26_16525: superoxide dismutase [K04564; EC 1.15.1.1]

The pathway described above: Peroxisome - Mycolicibacterium farcinogenes
KEGG pathway mfg04146
Class: Cellular Processes > Transport and catabolism

Peroxisomes are essential organelles that play a key role in redox signalling and lipid homeostasis. They contribute to many crucial metabolic processes such as fatty acid oxidation, biosynthesis of ether lipids and free radical detoxification. The biogenesis of peroxisomes starts with the early peroxins PEX3, PEX16 and PEX19 and proceeds via several steps. The import of membrane proteins into peroxisomes needs PEX19 for recognition, targeting and insertion via docking at PEX3. Matrix proteins in the cytosol are recognized by peroxisomal targeting signals (PTS) and transported to the docking complex at the peroxisomal membrane. Peroxisomes' deficiencies lead to severe and often fatal inherited peroxisomal disorders (PD). PDs are usually classified in two groups. The first group is disorders of peroxisome biogenesis which include Zellweger syndrome, and the second group is single peroxisomal enzyme deficiencies.
